[NiFe] hydrogenase maturation in Candidatus Accumulibacter regalis

Class: Protein modification. Proteins placed by automatic annotation (unreviewed entries).

Member. Genes: hypF (AW11_02922, A0A011QBX7)
  C-terminal L-cysteinyl-[HypE protein] + carbamoyl phosphate + ATP + H2O = C-terminal S-carboxamide-L-cysteinyl-[HypE protein] + AMP + phosphate + diphosphate + H(+) [RHEA:55636]
